Chloroalkane and chloroalkene degradation in Bacteroides congonensis (metagenomic species pangenome msp_0061)
Subsystem of Gut microbiome atlas model msp_0061, a genome-scale metabolic model of Bacteroides congonensis (metagenomic species pangenome msp_0061). It holds 3 reactions.
The model file names no subsystems; reactions are grouped by the subsystem or pathway that their identifiers have in BiGG, VMH, KEGG or MetaCyc, so a group may be only a fragment of its pathway.

1. rxn03597, EC 1.1.99.8
   Pyrroloquinoline-quinone + 2-Chloroethanol → PQQH2 + 2-Chloroethanal  (cytosol)

2. trans-3-Chloro-2-propene-1-ol:NAD+ oxidoreductase (rxn14054), EC 1.1.1.1
   NAD + trans-3-Chloro-2-propene-1-ol ⇌ NADH + H+ + 3-Chloroallyl aldehyde  (cytosol)

3. cis-3-Chloro-2-propene-1-ol:NAD+ oxidoreductase (rxn14089), EC 1.1.1.1
   NAD + cis-3-Chloro-2-propene-1-ol ⇌ NADH + H+ + cis-3-Chloroallyl aldehyde  (cytosol)